Phosphatidylethanolamine biosynthesis in Paenibacillus etheri

Class: Phospholipid metabolism. Proteins placed by automatic annotation (unreviewed entries).

Other members. Genes: UQ64_24645 (A0A0W1AU10)
